# Two-component system - Sphingomonas sinipercae
KEGG pathway ssin02020
Organism: Sphingomonas sinipercae (Prokaryotes > Bacteria > Alphaproteobacteria > Sphingomonas)
Projected from a reference pathway through KEGG orthologs, so not all of it need apply to this organism.
Class: Environmental Information Processing > Signal transduction

[Interactions and regulation (reference wiring, genes placed by orthology)]
Orthophosphate is linked to G7078_00240 [phoR] (relation type not given).
G7078_00240 [phoR] activates phoB by phosphorylation.
G7078_02120 [glnD] activates G7078_07935 [glnB].
Nitrogen is linked to G7078_06640 [ntrY] (relation type not given).
G7078_06640 [ntrY] activates G7078_06645 [ntrX] by phosphorylation.
G7078_05205 [chvG] activates G7078_05210 [chvI] by phosphorylation.
The complex of G7078_07675 [cheA] + G7078_07860 [mcp] + G7078_07670 [cheW] activates G7078_07665 [cheY] and G7078_07660 [cheB] by phosphorylation.
G7078_07660 [cheB] inhibits G7078_07860 [mcp] by demethylation.
G7078_07655 [cheR] activates G7078_07860 [mcp] by methylation.
G7078_00885 [divK] indirectly inhibits G7078_09265 [cckA].
G7078_09265 [cckA] activates G7078_07680 [chpT] by phosphorylation.
G7078_07680 [chpT] inhibits G7078_08950 [cpdR] by phosphorylation.
G7078_07680 [chpT] activates G7078_04285 [ctrA]/G7078_10230 [ctrA] by phosphorylation.

[Genes]
G7078_00240: ATPase [K07636; EC 2.7.13.3]
phoB (G7078_00210): phosphate regulon transcriptional regulatory protein PhoB [K07657]
G7078_00235: phosphate ABC transporter substrate-binding protein [K02040]
G7078_10260: Do family serine endopeptidase [K04771; EC 3.4.21.107]
G7078_07330: heme A synthase [K02259; EC 1.17.99.9]
dnaA (G7078_04755): chromosomal replication initiator protein DnaA [K02313]
G7078_05205: HAMP domain-containing protein [K14980; EC 2.7.13.3]
G7078_05210: response regulator transcription factor [K14981]
G7078_00605: CoA ester lyase [K01644; EC 4.1.3.34]
G7078_05240: CoA ester lyase [K01644; EC 4.1.3.34]
G7078_08850: response regulator transcription factor [K08083]
G7078_05555: beta-lactamase family protein [K01467; EC 3.5.2.6]
G7078_10655: spore coat protein U domain-containing protein [K27078]
G7078_10670: spore coat protein U domain-containing protein [K27078]
G7078_00165: molecular chaperone [K07346]
G7078_01205: molecular chaperone [K07346]
G7078_10665: molecular chaperone [K07346]
G7078_00160: fimbrial biogenesis outer membrane usher protein [K07347]
G7078_10660: fimbrial biogenesis outer membrane usher protein [K07347]
G7078_05905: Flp family type IVb pilin [K02651]
G7078_05910: Flp family type IVb pilin [K02651]
G7078_08600: Flp family type IVb pilin [K02651]
cpaB (G7078_08340): Flp pilus assembly protein CpaB [K02279]
G7078_08345: type II and III secretion system protein family protein [K02280]
G7078_08355: pilus assembly protein CpaE [K02282]
G7078_08935: CpaF family protein [K02283; EC 7.4.2.8]
G7078_08360: type II secretion system F family protein [K12510]
G7078_08365: type II secretion system F family protein [K12511]
G7078_02120: [protein-PII] uridylyltransferase [K00990; EC 2.7.7.59]
G7078_07935: P-II family nitrogen regulator [K04751]
glnA (G7078_07950): type I glutamate--ammonia ligase [K01915; EC 6.3.1.2]
G7078_06640: HAMP domain-containing protein [K13598; EC 2.7.13.3]
G7078_06645: sigma-54-dependent Fis family transcriptional regulator [K13599]
G7078_04660: acetyl-CoA C-acyltransferase [K00626; EC 2.3.1.9]
rpoN (G7078_00930): RNA polymerase factor sigma-54 [K03092]
G7078_07655: protein-glutamate O-methyltransferase CheR [K00575; EC 2.1.1.80]
G7078_07860: chemotaxis protein [K03406]
G7078_07670: chemotaxis protein CheW [K03408]
G7078_07675: chemotaxis protein CheA [K03407; EC 2.7.13.3]
G7078_07665: response regulator [K03413]
G7078_07660: response regulator [K03412; EC 3.1.1.61, 3.5.1.44]
G7078_00885: response regulator [K11443]
G7078_09265: response regulator [K13587; EC 2.7.13.3]
G7078_07680: histidine phosphotransferase [K13588]
G7078_04285: response regulator transcription factor [K13584]
G7078_10230: winged helix-turn-helix transcriptional regulator [K13584]
G7078_08950: response regulator [K13589]
petA (G7078_08460): ubiquinol-cytochrome c reductase iron-sulfur subunit [K00411; EC 7.1.1.8]
G7078_08455: cytochrome b/b6 [K00412]
G7078_08450: cytochrome c1 [K00413]
G7078_02655: cytochrome c family protein [K08738]
G7078_04355: TolC family outer membrane protein [K12340]
G7078_00750: polysaccharide export protein [K01991]
G7078_06165: polysaccharide export protein [K01991]
wecB (G7078_03710): UDP-N-acetylglucosamine 2-epimerase (non-hydrolyzing) [K01791; EC 5.1.3.14]
G7078_00195: hypothetical protein [K07165]
G7078_08010: acetyl-CoA C-acyltransferase [K00626; EC 2.3.1.9]
